Pathway: Glutamatergic synapse - Puma concolor (puma)
KEGG pathway pcoo04724
Organism: Puma concolor (puma) (Eukaryotes > Animals > Mammals > Carnivora)
Genes are placed on KEGG's reference pathway by orthology. The organism may not use every step.
Class: Organismal Systems > Nervous system

Glutamate is the major excitatory neurotransmitter in the mammalian central nervous system(CNS). Glutamate is packaged into synaptic vesicles in the presynaptic terminal. Once released into the synaptic cleft, glutamate acts on postsynaptic ionotropic glutamate receptors (iGluRs) to mediate fast excitatory synaptic transmission. Glutamate can also act on metabotropic glutamate receptors (mGluRs) and exert a variety of modulatory effects through their coupling to G proteins and the subsequent recruitment of second messenger systems. Presynaptically localized Group II and Group III mGluRs are thought to represent the classical inhibitory autoreceptor mechanism that suppresses excess glutamate release. After its action on these receptors, glutamate can be removed from the synaptic cleft by EAATs located either on the presynaptic terminal, neighboring glial cells, or the postsynaptic neuron. In glia, glutamate is converted to glutamine, which is then transported back to the presynaptic terminal and converted back to glutamate.

Interactions and regulation (reference wiring, genes placed by orthology):
  GRM7 activates GNAI2 group (GNAI2, GNAI3, GNAI1, GNAO1, GNB1, GNB2, GNB3, GNB4, GNB5, GNG2, GNG3, GNG4, GNG5, GNG7, GNG10, GNG11, GNG12, GNG14, GNGT1, GNGT2).
  GNAI2 group activates KCNJ3.
  GNAI2 group inhibits ADCY1 group (ADCY1, ADCY2, ADCY3, ADCY4, ADCY5, ADCY6, ADCY7, ADCY8, ADCY9) and CACNA1A.
  ADCY1 group activates 3',5'-Cyclic AMP.
  3',5'-Cyclic AMP activates PRKACA/PRKACB.
  KCNJ3 inhibits CACNA1A.
  PPP3CC group (PPP3CC, PPP3CA, PPP3CB, PPP3R2, PPP3R1) activates GRM1/GRM5.
  GRM1/GRM5 activates GRIN2A/GRIN2B/GRIN3A, TRPC1, 112868673 [GNAQ] and GNAS/112869430 [GNAS].
  GRM1/GRM5 binds HOMER2/HOMER1.
  GRM1/GRM5 binds NCDN.
  GRIN2A/GRIN2B/GRIN3A binds DLG4.
  DLG4 binds DLGAP1.
  GNAS/112869430 [GNAS] activates ADCY1 group.
  ADCY1 group activates L-Glutamine.
  L-Glutamine activates PRKACA/PRKACB.
  112868673 [GNAQ] activates PLCB2 group (PLCB2, PLCB4, PLCB1, PLCB3).
  PLCB2 group activates D-myo-Inositol 1,4,5-trisphosphate and Diacylglycerol.
  Diacylglycerol activates PRKCA/PRKCB/PRKCG.
  PRKCA/PRKCB/PRKCG activates PLA2G4B group (PLA2G4B, PLA2G4F, PLA2G4D, PLA2G4E, PLA2G4A), PLD1 and MAPK3/MAPK1.
  D-myo-Inositol 1,4,5-trisphosphate activates ITPR1/ITPR2/ITPR3.
  HOMER2/HOMER1 binds HOMER2/HOMER1.
  HOMER2/HOMER1 binds ITPR1/ITPR2/ITPR3.
  L-Glutamate activates GRM5, GRM3, GRM4/GRM8, GRM2/GRM3, GRIK1 group (GRIK1, GRIK2, GRIK3, GRIK4, GRIK5), GRIA1 group (GRIA1, GRIA2, GRIA3, GRIA4), GRIN2A/GRIN2B/GRIN3A, GRM1/GRM5, GRM4/GRM6 and GRM7/GRM8.
  GRM2/GRM3 activates GNAI2 group and GRK3/GRK2.
  GRM4/GRM8 activates GNAI2 group.
  GRM2/GRM3 activates GNAI3 group (GNAI2, GNAI3, GNAI1, GNAO1).
  GNAI3 group inhibits ADCY1 group.
  GRM7/GRM8 activates GNAI3 group.
  GRM4/GRM6 activates GNAI3 group.
  HOMER2/HOMER1 binds GRM1/GRM5.
  Calcium cation activates PRKCA/PRKCB/PRKCG.

Genes:
  SLC38A1 (112867263): sodium-coupled neutral amino acid transporter 1 [K14990]
  SLC38A2 (112867402): sodium-coupled neutral amino acid transporter 2 isoform X1 [K14207]
  GLS2 (112863546): glutaminase liver isoform, mitochondrial [K01425; EC 3.5.1.2]
  GLS (112866552): glutaminase kidney isoform, mitochondrial [K01425; EC 3.5.1.2]
  SLC17A8 (112863539): vesicular glutamate transporter 3 isoform X1 [K12302]
  SLC17A6 (112865064): vesicular glutamate transporter 2 [K12302]
  GRIK1 (112849782): glutamate receptor ionotropic, kainate 1 [K05201]
  GRIK2 (112862066): glutamate receptor ionotropic, kainate 2 isoform X1 [K05202]
  GRIK3 (112863118): glutamate receptor ionotropic, kainate 3 [K05203]
  GRIK4 (112866075): glutamate receptor ionotropic, kainate 4 [K05204]
  GRIK5 (112851333): glutamate receptor ionotropic, kainate 5 [K05205]
  GRIA1 (112861192): glutamate receptor 1 isoform X1 [K05197]
  GRIA2 (112858348): glutamate receptor 2 isoform X1 [K05198]
  GRIA3 (112871052): glutamate receptor 3 isoform X1 [K05199]
  GRIA4 (112865949): glutamate receptor 4 [K05200]
  GRIN2A (112853155): glutamate receptor ionotropic, NMDA 2A [K05209]
  GRIN2B (112867262): glutamate receptor ionotropic, NMDA 2B [K05210]
  GRIN3A (112861457): glutamate receptor ionotropic, NMDA 3A [K05213]
  PPP3CC (112869884): serine/threonine-protein phosphatase 2B catalytic subunit gamma isoform [K04348; EC 3.1.3.16]
  PPP3CA (112858792): serine/threonine-protein phosphatase 2B catalytic subunit alpha isoform [K04348; EC 3.1.3.16]
  PPP3CB (112854258): serine/threonine-protein phosphatase 2B catalytic subunit beta isoform isoform X1 [K04348; EC 3.1.3.16]
  PPP3R2 (112861555): calcineurin subunit B type 2 [K06268]
  PPP3R1 (112869328): calcineurin subunit B type 1 [K06268]
  DLG4 (112856981): disks large homolog 4 [K11828]
  DLGAP1 (112868108): disks large-associated protein 1 isoform X1 [K15008]
  LZTS3 (112869575): leucine zipper putative tumor suppressor 3 [K26472]
  TRPC1 (112849358): short transient receptor potential channel 1 isoform X1 [K04964]
  GRM1 (112862043): metabotropic glutamate receptor 1 isoform X1 [K04603]
  GRM5 (112865771): metabotropic glutamate receptor 5 [K04604]
  HOMER2 (112855161): LOW QUALITY PROTEIN: homer protein homolog 2 [K15010]
  HOMER1 (112860569): homer protein homolog 1 [K15010]
  112868673: guanine nucleotide-binding protein G(q) subunit alpha isoform X1 [K04634]
  PLCB2 (112855622): 1-phosphatidylinositol 4,5-bisphosphate phosphodiesterase beta-2 [K05858; EC 3.1.4.11]
  PLCB4 (112869362): 1-phosphatidylinositol 4,5-bisphosphate phosphodiesterase beta-4 [K05858; EC 3.1.4.11]
  PLCB1 (112869587): 1-phosphatidylinositol 4,5-bisphosphate phosphodiesterase beta-1 [K05858; EC 3.1.4.11]
  PLCB3 (112851908): LOW QUALITY PROTEIN: 1-phosphatidylinositol 4,5-bisphosphate phosphodiesterase beta-3 [K05858; EC 3.1.4.11]
  PRKCA (112864470): LOW QUALITY PROTEIN: protein kinase C alpha type [K02677; EC 2.7.11.13]
  PRKCB (112853117): protein kinase C beta type [K19662; EC 2.7.11.13]
  PRKCG (112850908): protein kinase C gamma type [K19663; EC 2.7.11.13]
  ITPR1 (112858201): inositol 1,4,5-trisphosphate receptor type 1 isoform X1 [K04958]
  ITPR2 (112867360): inositol 1,4,5-trisphosphate receptor type 2 [K04959]
  ITPR3 (112862849): inositol 1,4,5-trisphosphate receptor type 3 [K04960]
  PLA2G4B (112855015): cytosolic phospholipase A2 beta [K16342; EC 3.1.1.4]
  PLA2G4F (112855609): cytosolic phospholipase A2 zeta [K16342; EC 3.1.1.4]
  PLA2G4D (112856065): cytosolic phospholipase A2 delta [K16342; EC 3.1.1.4]
  PLA2G4E (112856246): cytosolic phospholipase A2 epsilon [K16342; EC 3.1.1.4]
  PLA2G4A (112857937): cytosolic phospholipase A2 [K16342; EC 3.1.1.4]
  PLD1 (112850438): phospholipase D1 [K01115; EC 3.1.4.4]
  MAPK3 (112856394): mitogen-activated protein kinase 3 [K04371; EC 2.7.11.24]
  MAPK1 (112870302): mitogen-activated protein kinase 1 [K04371; EC 2.7.11.24]
  GNAS (112869078): guanine nucleotide-binding protein G(s) subunit alpha-like [K04632]
  112869430: neuroendocrine secretory protein 55 [K04632]
  ADCY1 (112859788): adenylate cyclase type 1 [K08041; EC 4.6.1.1]
  ADCY2 (112860207): adenylate cyclase type 2 [K08042; EC 4.6.1.1]
  ADCY3 (112864041): adenylate cyclase type 3 isoform X1 [K08043; EC 4.6.1.1]
  ADCY4 (112855238): adenylate cyclase type 4 [K08044; EC 4.6.1.1]
  ADCY5 (112849881): adenylate cyclase type 5 [K08045; EC 4.6.1.1]
  ADCY6 (112867731): adenylate cyclase type 6 [K08046; EC 4.6.1.1]
  ADCY7 (112857348): adenylate cyclase type 7 [K08047; EC 4.6.1.1]
  ADCY8 (112859389): adenylate cyclase type 8 [K08048; EC 4.6.1.1]
  ADCY9 (112853291): adenylate cyclase type 9 [K08049; EC 4.6.1.1]
  PRKACA (112852313): cAMP-dependent protein kinase catalytic subunit alpha [K04345; EC 2.7.11.11]
  PRKACB (112871920): cAMP-dependent protein kinase catalytic subunit beta isoform X1 [K04345; EC 2.7.11.11]
  NCDN (112872112): neurochondrin [K27819]
  GRM2 (112852733): metabotropic glutamate receptor 2 [K04605]
  GRM3 (112866774): metabotropic glutamate receptor 3 [K04606]
  GRM4 (112862848): metabotropic glutamate receptor 4 [K04607]
  GRM6 (112860990): metabotropic glutamate receptor 6 [K04608]
  GRM7 (112858428): metabotropic glutamate receptor 7 [K04609]
  GRM8 (112866814): metabotropic glutamate receptor 8 [K04610]
  GNAI2 (112852602): guanine nucleotide-binding protein G(i) subunit alpha-2 [K04630]
  GNAI3 (112872095): guanine nucleotide-binding protein G(k) subunit alpha [K04630]
  GNAI1 (112866857): guanine nucleotide-binding protein G(i) subunit alpha-1 [K04630]
  GNAO1 (112857493): guanine nucleotide-binding protein G(o) subunit alpha [K04534]
  GNB1 (112848368): guanine nucleotide-binding protein G(I)/G(S)/G(T) subunit beta-1 [K04536]
  GNB2 (112859921): guanine nucleotide-binding protein G(I)/G(S)/G(T) subunit beta-2 [K04537]
  GNB3 (112867306): guanine nucleotide-binding protein G(I)/G(S)/G(T) subunit beta-3 [K07825]
  GNB4 (112849315): guanine nucleotide-binding protein subunit beta-4 isoform X1 [K04538]
  GNB5 (112854988): guanine nucleotide-binding protein subunit beta-5 [K04539]
  GNG2 (112856354): guanine nucleotide-binding protein G(I)/G(S)/G(O) subunit gamma-2 [K07826]
  GNG3 (112852144): guanine nucleotide-binding protein G(I)/G(S)/G(O) subunit gamma-3 [K04540]
  GNG4 (112851564): guanine nucleotide-binding protein G(I)/G(S)/G(O) subunit gamma-4 [K04541]
  GNG5 (112848743): guanine nucleotide-binding protein G(I)/G(S)/G(O) subunit gamma-5 [K04542]
  GNG7 (112852664): guanine nucleotide-binding protein G(I)/G(S)/G(O) subunit gamma-7 [K04543]
  GNG10 (112869453): LOW QUALITY PROTEIN: guanine nucleotide-binding protein G(I)/G(S)/G(O) subunit gamma-10 [K04545]
  GNG11 (112866879): guanine nucleotide-binding protein G(I)/G(S)/G(O) subunit gamma-11 [K04546]
  GNG12 (112848961): guanine nucleotide-binding protein G(I)/G(S)/G(O) subunit gamma-12 [K04347]
  GNG14 (112852984): putative guanine nucleotide-binding protein G(I)/G(S)/G(O) subunit gamma-14 [K04347]
  GNGT1 (112866333): guanine nucleotide-binding protein G(T) subunit gamma-T1-like [K04548]
  GNGT2 (112854055): guanine nucleotide-binding protein G(I)/G(S)/G(O) subunit gamma-T2 [K04549]
  GRK3 (112870399): beta-adrenergic receptor kinase 2 [K00910; EC 2.7.11.15]
  GRK2 (112851961): beta-adrenergic receptor kinase 1 [K00910; EC 2.7.11.15]
  KCNJ3 (112865957): G protein-activated inward rectifier potassium channel 1 [K04997]
  CACNA1A (112852304): LOW QUALITY PROTEIN: voltage-dependent P/Q-type calcium channel subunit alpha-1A [K04344]
  SLC1A2 (112866144): excitatory amino acid transporter 2 [K05613]
  SLC1A7 (112870175): excitatory amino acid transporter 5 isoform X1 [K05618]
  SLC1A1 (112868547): excitatory amino acid transporter 3 [K05612]
  SLC1A6 (112852535): excitatory amino acid transporter 4 [K05617]
  CACNA1C (112867221): voltage-dependent L-type calcium channel subunit alpha-1C [K04850]
  CACNA1D (112852481): voltage-dependent L-type calcium channel subunit alpha-1D [K04851]
  SLC1A3 (112860223): excitatory amino acid transporter 1 [K05614]
  GLUL (112857852): glutamine synthetase isoform X1 [K01915; EC 6.3.1.2]

Compounds on the reference map, across all species:
L-Glutamate; L-Glutamine; Calcium cation; Diacylglycerol; Potassium cation; 3',5'-Cyclic AMP; D-myo-Inositol 1,4,5-trisphosphate; Sodium cation

Related pathways:
  Citrate cycle (TCA cycle); Calcium signaling pathway; Long-term potentiation; Synaptic vesicle cycle; Long-term depression
